Lipoprotein biosynthesis (diacylglyceryl transfer) in Cohnella zeiphila

Class: Protein modification. Proteins placed by automatic annotation (unreviewed entries).

Member: phosphatidylglycerol--prolipoprotein diacylglyceryl transferase (EC 2.5.1.145). Genes: lgt (H7C18_12550, A0A7X0SKM4)
  L-cysteinyl-[prolipoprotein] + a 1,2-diacyl-sn-glycero-3-phospho-(1'-sn-glycerol) = an S-1,2-diacyl-sn-glyceryl-L-cysteinyl-[prolipoprotein] + sn-glycerol 1-phosphate + H(+) [RHEA:56712]
